A KEGG organism pathway
Organism: Xiphophorus couchianus (Monterrey platyfish) (Eukaryotes > Animals > Fishes > other Teleostei)
Genes are placed on KEGG's reference pathway by orthology. The organism may not use every step.

[Reaction sequence 1]
1) Tetrahydrofolate <=> 5,10-Methylenetetrahydrofolate. 5,10-Methylenetetrahydrofolate + Glycine + H2O <=> Tetrahydrofolate + L-Serine (R00945, EC 2.1.2.1). Catalysed by glycine hydroxymethyltransferase: 114135573, 114148519, shmt1 (114160449).
2) 5,10-Methylenetetrahydrofolate <=> 5,10-Methenyltetrahydrofolate. 5,10-Methylenetetrahydrofolate + NADP+ <=> 5,10-Methenyltetrahydrofolate + NADPH (R01220, EC 1.5.1.5). Catalysed by methylenetetrahydrofolate dehydrogenase (NADP+) / methenyltetrahydrofolate cyclohydrolase / formyltetrahydrofolate synthetase: 114133834. Alternatively: 5,10-Methylenetetrahydrofolate + NAD+ <=> 5,10-Methenyltetrahydrofolate + NADH (R01218, EC 1.5.1.15). Catalysed by methylenetetrahydrofolate dehydrogenase(NAD+) / 5,10-methenyltetrahydrofolate cyclohydrolase: mthfd2l (114154054), mthfd2 (114154536).
3) 5,10-Methenyltetrahydrofolate <=> 10-Formyltetrahydrofolate. 5,10-Methenyltetrahydrofolate + H2O <=> 10-Formyltetrahydrofolate + H+ (R01655, EC 3.5.4.9). Catalysed by methylenetetrahydrofolate dehydrogenase (NADP+) / methenyltetrahydrofolate cyclohydrolase / formyltetrahydrofolate synthetase: 114133834; methylenetetrahydrofolate dehydrogenase(NAD+) / 5,10-methenyltetrahydrofolate cyclohydrolase: mthfd2l, mthfd2.
4) 10-Formyltetrahydrofolate <=> Tetrahydrofolate. Tetrahydrofolate + Formate + ATP <=> ADP + Orthophosphate + 10-Formyltetrahydrofolate (R00943, EC 6.3.4.3). Catalysed by methylenetetrahydrofolate dehydrogenase (NADP+) / methenyltetrahydrofolate cyclohydrolase / formyltetrahydrofolate synthetase: 114133834; monofunctional C1-tetrahydrofolate synthase, mitochondrial: mthfd1l (114158873).

[Reaction sequence 2]
1) L-Methionine => S-Adenosyl-L-methionine. Orthophosphate + Diphosphate + S-Adenosyl-L-methionine <=> ATP + L-Methionine + H2O (R00177, EC 2.5.1.6). Catalysed by S-adenosylmethionine synthetase: mat1a (114138235), mat2al (114149391), mat2aa (114150088), mat2b (114152477), mat2ab (114155188).
2) S-Adenosyl-L-methionine => S-Adenosyl-L-homocysteine. S-Adenosyl-L-methionine + DNA cytosine <=> S-Adenosyl-L-homocysteine + 5-Methylcytosine in DNA (R04858, EC 2.1.1.37). Catalysed by DNA (cytosine-5)-methyltransferase 1: dnmt1 (114159856); DNA (cytosine-5)-methyltransferase 3: dnmt3ab (114134496), 114158467.
3) S-Adenosyl-L-homocysteine => L-Homocysteine. S-Adenosyl-L-homocysteine + H2O <=> Adenosine + L-Homocysteine (R00192, EC 3.13.2.1). Catalysed by adenosylhomocysteinase: 114134942, ahcy (114135254), ahcyl1 (114146647), 114151363, ahcyl2b (114160785).
4) L-Serine + L-Homocysteine => L-Cystathionine. L-Serine + L-Homocysteine <=> L-Cystathionine + H2O (R01290, EC 4.2.1.22). Catalysed by cystathionine beta-synthase: 114141165, cbsb (114147978).

[Reaction sequence 3]
1) Choline => Betaine aldehyde. Choline + Acceptor <=> Betaine aldehyde + Reduced acceptor (R01025, EC 1.1.99.1). Catalysed by choline dehydrogenase: chdh (114148243).
2) Betaine aldehyde => Betaine. Betaine aldehyde + NAD+ + H2O <=> Betaine + NADH + 2 H+ (R02565, EC 1.2.1.8). Catalysed by aldehyde dehydrogenase family 7 member A1: aldh7a1 (114150635). Alternatively: Betaine aldehyde + NADP+ + H2O <=> Betaine + NADPH + 2 H+ (R02566, EC 1.2.1.8). Catalysed by aldehyde dehydrogenase family 7 member A1: aldh7a1.

[Reaction sequence 4]
1) Betaine => N,N-Dimethylglycine. Betaine + L-Homocysteine <=> N,N-Dimethylglycine + L-Methionine (R02821, EC 2.1.1.5). Catalysed by betaine-homocysteine S-methyltransferase: bhmt (114149906), 114154707, 114154708.
2) N,N-Dimethylglycine => Sarcosine. N,N-Dimethylglycine + Tetrahydrofolate + Electron-transferring flavoprotein <=> Sarcosine + 5,10-Methylenetetrahydrofolate + Reduced electron-transferring flavoprotein (R01565, EC 1.5.8.4). Catalysed by dimethylglycine dehydrogenase: dmgdh (114150099).
3) Sarcosine => Glycine. Sarcosine + Tetrahydrofolate + Electron-transferring flavoprotein <=> Glycine + 5,10-Methylenetetrahydrofolate + Reduced electron-transferring flavoprotein (R00611, EC 1.5.8.3). Catalysed by sarcosine dehydrogenase: sardh (114149434).

[Further reactions]
  L-Cystathionine => L-Cysteine. L-Cystathionine + H2O <=> L-Cysteine + Ammonia + 2-Oxobutanoate (R01001, EC 4.4.1.1). Catalysed by cystathionine gamma-lyase: cth (114151045).
  5-Methyltetrahydrofolate <=> Tetrahydrofolate. 5-Methyltetrahydrofolate + L-Homocysteine <=> Tetrahydrofolate + L-Methionine (R00946, EC 2.1.1.13). Catalysed by 5-methyltetrahydrofolate--homocysteine methyltransferase: mtr (114150589).
  Tetrahydrofolate <=> 5,10-Methylenetetrahydrofolate. [Protein]-S8-aminomethyldihydrolipoyllysine + Tetrahydrofolate <=> Dihydrolipoylprotein + 5,10-Methylenetetrahydrofolate + Ammonia (R04125, EC 2.1.2.10). Catalysed by glycine cleavage system T protein (aminomethyltransferase): amt (114148357).
  5,10-Methylenetetrahydrofolate => 5-Methyltetrahydrofolate. 5-Methyltetrahydrofolate + NADP+ <=> 5,10-Methylenetetrahydrofolate + NADPH + H+ (R01224, EC 1.5.1.53). Catalysed by methylenetetrahydrofolate reductase (NADPH): mthfr (114141964).
  5,10-Methylenetetrahydrofolate <=> Dihydrofolate. dUMP + 5,10-Methylenetetrahydrofolate <=> Dihydrofolate + dTMP (R02101, EC 2.1.1.45). Catalysed by thymidylate synthase: tyms (114137128).
  Dihydrofolate <=> Tetrahydrofolate. Tetrahydrofolate + NAD+ <=> Dihydrofolate + NADH + H+ (R00936, EC 1.5.1.3). Catalysed by dihydrofolate reductase: 114135272, dhfr (114155203).
  Dihydrofolate <=> Tetrahydrofolate. Tetrahydrofolate + NADP+ <=> Dihydrofolate + NADPH + H+ (R00939, EC 1.5.1.3). Catalysed by dihydrofolate reductase: 114135272, dhfr.
  5,10-Methenyltetrahydrofolate => Folinic acid. Folinic acid <=> 5,10-Methenyltetrahydrofolate + H2O (R02300, EC 2.1.2.10). Catalysed by glycine cleavage system T protein (aminomethyltransferase): amt.
  Folinic acid => 5,10-Methenyltetrahydrofolate. ATP + Folinic acid + H+ <=> ADP + Orthophosphate + 5,10-Methenyltetrahydrofolate (R02301, EC 6.3.3.2). Catalysed by 5-formyltetrahydrofolate cyclo-ligase: mthfs (114152702).
  5,10-Methenyltetrahydrofolate <=> 5-Formiminotetrahydrofolate. 5-Formiminotetrahydrofolate + H+ <=> 5,10-Methenyltetrahydrofolate + Ammonia (R02302, EC 4.3.1.4). Catalysed by glutamate formiminotransferase / formiminotetrahydrofolate cyclodeaminase: ftcd (114140566).
  5-Formiminotetrahydrofolate <=> Tetrahydrofolate. 5-Formiminotetrahydrofolate + L-Glutamate <=> Tetrahydrofolate + N-Formimino-L-glutamate (R02287, EC 2.1.2.5). Catalysed by glutamate formiminotransferase / formiminotetrahydrofolate cyclodeaminase: ftcd.
  5,10-Methenyltetrahydrofolate => Tetrahydrofolate. 5'-Phosphoribosylglycinamide + 5,10-Methenyltetrahydrofolate + H2O <=> 5'-Phosphoribosyl-N-formylglycinamide + Tetrahydrofolate (R04326, EC 2.1.2.2). Catalysed by phosphoribosylamine--glycine ligase / phosphoribosylglycinamide formyltransferase / phosphoribosylformylglycinamidine cyclo-ligase: gart (114140906).
  Folinic acid => Tetrahydrofolate. Folinic acid + L-Glutamate <=> Tetrahydrofolate + N-Formyl-L-glutamate (R03189, EC 2.1.2.5). Catalysed by glutamate formiminotransferase / formiminotetrahydrofolate cyclodeaminase: ftcd.
  10-Formyltetrahydrofolate => Tetrahydrofolate. 10-Formyltetrahydrofolate + NADP+ + H2O <=> Tetrahydrofolate + CO2 + NADPH + H+ (R00941, EC 1.5.1.6). Catalysed by formyltetrahydrofolate dehydrogenase: aldh1l1 (114135580), aldh1l2 (114160830).
  10-Formyltetrahydrofolate <=> Tetrahydrofolate. 10-Formyltetrahydrofolate + 5'-Phosphoribosylglycinamide <=> Tetrahydrofolate + 5'-Phosphoribosyl-N-formylglycinamide (R04325, EC 2.1.2.2). Catalysed by phosphoribosylamine--glycine ligase / phosphoribosylglycinamide formyltransferase / phosphoribosylformylglycinamidine cyclo-ligase: gart.
  10-Formyltetrahydrofolate <=> Tetrahydrofolate. 10-Formyltetrahydrofolate + 1-(5'-Phosphoribosyl)-5-amino-4-imidazolecarboxamide <=> Tetrahydrofolate + 1-(5'-Phosphoribosyl)-5-formamido-4-imidazolecarboxamide (R04560, EC 2.1.2.3). Catalysed by phosphoribosylaminoimidazolecarboxamide formyltransferase / IMP cyclohydrolase: atic (114142635).
  Glycine + S-Adenosyl-L-methionine => Sarcosine + S-Adenosyl-L-homocysteine. S-Adenosyl-L-methionine + Glycine <=> S-Adenosyl-L-homocysteine + Sarcosine (R00367, EC 2.1.1.20). Catalysed by glycine N-methyltransferase: gnmt (114134382).
  L-Homocysteine => L-Methionine. S-Methyl-L-methionine + L-Homocysteine <=> 2 L-Methionine (R11063, EC 2.1.1.10). Catalysed by homocysteine S-methyltransferase: 114151517.
  Folate => Tetrahydrofolate. Tetrahydrofolate + 2 NAD+ <=> Folate + 2 NADH + 2 H+ (R00937, EC 1.5.1.3). Catalysed by dihydrofolate reductase: 114135272, dhfr.
  Folate => Tetrahydrofolate. Tetrahydrofolate + 2 NADP+ <=> Folate + 2 NADPH + 2 H+ (R00940, EC 1.5.1.3). Catalysed by dihydrofolate reductase: 114135272, dhfr.
  Folate <=> Dihydrofolate. Dihydrofolate + NAD+ <=> Folate + NADH + H+ (R02235, EC 1.5.1.3). Catalysed by dihydrofolate reductase: 114135272, dhfr.
  Folate <=> Dihydrofolate. Dihydrofolate + NADP+ <=> Folate + NADPH + H+ (R02236, EC 1.5.1.3). Catalysed by dihydrofolate reductase: 114135272, dhfr.

[Other genes on the map]
  gldc (114154354): glycine dehydrogenase (decarboxylating), mitochondrial isoform X1 [K00281; EC 1.4.4.2]
  dld (114143110): dihydrolipoyl dehydrogenase, mitochondrial [K00382; EC 1.8.1.4]
  gcshb (114142675): glycine cleavage system H protein, mitochondrial-like [K02437]
  114161618: glycine cleavage system H protein, mitochondrial-like [K02437]

This pathway is One carbon pool by folate - Xiphophorus couchianus (Monterrey platyfish).
KEGG pathway xco00670
Class: Metabolism > Metabolism of cofactors and vitamins

[Modules complete in this genome]
  Methionine degradation (M00035)
  C1-unit interconversion, eukaryotes (M00141)
  Cysteine biosynthesis, homocysteine + serine => cysteine (M00338)
  Betaine biosynthesis, choline => betaine (M00555)
  Glycine cleavage system (M00621)
  Betaine metabolism, animals, betaine => glycine (M00974)
